Gluconeogenesis in Arthrobacter alpinus A3

Genome GCF_000755585.2 (Actinomycetota); 3 of 6 orthologous groups present.

- PpsA, Phosphoenolpyruvate synthase/pyruvate phosphate dikinase (COG0574; EC 2.7.9.1;EC 2.7.9.2): MB46_RS06670 (WP_044573206.1, 793 aa)
  pyruvate + phosphate + ATP = phosphoenolpyruvate + AMP + diphosphate + H(+); pyruvate + ATP + H2O = phosphoenolpyruvate + AMP + phosphate + 2 H(+)
- PckG, Phosphoenolpyruvate carboxykinase, GTP-dependent (COG1274; EC 4.1.1.32): MB46_RS18805 (WP_044575676.1, 609 aa)
  oxaloacetate + GTP = phosphoenolpyruvate + GDP + CO2
- SuhB, Archaeal fructose-1,6-bisphosphatase (COG0483; EC 3.1.3.11): MB46_RS01065 (WP_044576962.1, 283 aa), MB46_RS02975 (WP_044577861.1, 280 aa), MB46_RS11250 (WP_044575244.1, 271 aa)
  beta-D-fructose 1,6-bisphosphate + H2O = beta-D-fructose 6-phosphate + phosphate
Not found in this genome: PckA (COG1866), Fbp (COG0158), FbpC (COG3855)
